Tricarboxylic acid cycle in Glarea lozoyensis 74030

Class: Carbohydrate metabolism. Proteins placed by automatic annotation (unreviewed entries).

Sub-pathway: succinate from succinyl-CoA (ligase route)
Step 1 of 1: succinate--CoA ligase (ADP-forming) (EC 6.2.1.5). Genes: M7I_3488 (H0ELM3)
  succinate + ATP + CoA = succinyl-CoA + ADP + phosphate [RHEA:17661]

Sub-pathway: fumarate from succinate (eukaryal route)
Step 1 of 1: succinate dehydrogenase (EC 1.3.5.1). Genes: M7I_5296 (H0ERH7)
  a quinone + succinate = fumarate + a quinol [RHEA:40523]
